Exchange/demand reaction in Enterococcus faecium ERR2221309
Subsystem of AGORA2 Enterococcus faecium ERR2221309, a genome-scale metabolic model of Enterococcus faecium ERR2221309, version 2.01. It holds 142 reactions and 120 genes.

reaction | equation | compartment | EC | gene rule | PMID
Demand for ATP, Cytosolic | ATP + H2O => ADP + H+ + phosphate | cytosol | - | - | -
DNA replication | => DNA replication | cytosol | - | ERR2221309.contigs.RAST.CDS.1151 and ERR2221309.contigs.RAST.CDS.416 and ERR2221309.contigs.RAST.CDS.1094 and unknown gene and (ERR2221309.contigs.RAST.CDS.703 or ERR2221309.contigs.RAST.CDS.2824) and ERR2221309.contigs.RAST.CDS.1090 and (ERR2221309.contigs.RAST.CDS.36 or ERR2221309.contigs.RAST.CDS.775 or ERR2221309.contigs.RAST.CDS.1088 or ERR2221309.contigs.RAST.CDS.35) and unknown gene and ERR2221309.contigs.RAST.CDS.1606 and ERR2221309.contigs.RAST.CDS.2512 and ERR2221309.contigs.RAST.CDS.1095 and ERR2221309.contigs.RAST.CDS.1146 and ERR2221309.contigs.RAST.CDS.2011 and ERR2221309.contigs.RAST.CDS.2309 and (ERR2221309.contigs.RAST.CDS.1122 or ERR2221309.contigs.RAST.CDS.1254) and ERR2221309.contigs.RAST.CDS.1607 and ERR2221309.contigs.RAST.CDS.1615 and ERR2221309.contigs.RAST.CDS.2012 and ERR2221309.contigs.RAST.CDS.1091 and ERR2221309.contigs.RAST.CDS.1255 and ERR2221309.contigs.RAST.CDS.1592 and (ERR2221309.contigs.RAST.CDS.490 or ERR2221309.contigs.RAST.CDS.1558) and ERR2221309.contigs.RAST.CDS.2002 | -
Protein biosynthesis | => Protein biosynthesis | cytosol | - | ERR2221309.contigs.RAST.CDS.1085 and ERR2221309.contigs.RAST.CDS.816 and ERR2221309.contigs.RAST.CDS.977 and ERR2221309.contigs.RAST.CDS.983 and ERR2221309.contigs.RAST.CDS.963 and (ERR2221309.contigs.RAST.CDS.698 or ERR2221309.contigs.RAST.CDS.1042) and (ERR2221309.contigs.RAST.CDS.1044 or ERR2221309.contigs.RAST.CDS.300 or ERR2221309.contigs.RAST.CDS.729) and ERR2221309.contigs.RAST.CDS.1110 and ERR2221309.contigs.RAST.CDS.1096 and ERR2221309.contigs.RAST.CDS.682 and ERR2221309.contigs.RAST.CDS.982 and (ERR2221309.contigs.RAST.CDS.1041 or ERR2221309.contigs.RAST.CDS.972 or ERR2221309.contigs.RAST.CDS.1699) and ERR2221309.contigs.RAST.CDS.290 and ERR2221309.contigs.RAST.CDS.403 and ERR2221309.contigs.RAST.CDS.955 and ERR2221309.contigs.RAST.CDS.1747 and ERR2221309.contigs.RAST.CDS.1925 and ERR2221309.contigs.RAST.CDS.984 and ERR2221309.contigs.RAST.CDS.954 and ERR2221309.contigs.RAST.CDS.2510 and ERR2221309.contigs.RAST.CDS.968 and ERR2221309.contigs.RAST.CDS.1980 and ERR2221309.contigs.RAST.CDS.1780 and ERR2221309.contigs.RAST.CDS.2169 and ERR2221309.contigs.RAST.CDS.969 and ERR2221309.contigs.RAST.CDS.1177 and unknown gene and ERR2221309.contigs.RAST.CDS.976 and ERR2221309.contigs.RAST.CDS.1483 and ERR2221309.contigs.RAST.CDS.1089 and ERR2221309.contigs.RAST.CDS.1252 and ERR2221309.contigs.RAST.CDS.974 and ERR2221309.contigs.RAST.CDS.2395 and ERR2221309.contigs.RAST.CDS.2221 and ERR2221309.contigs.RAST.CDS.1384 and ERR2221309.contigs.RAST.CDS.1134 and ERR2221309.contigs.RAST.CDS.1175 and ERR2221309.contigs.RAST.CDS.1251 and ERR2221309.contigs.RAST.CDS.1087 and ERR2221309.contigs.RAST.CDS.971 and ERR2221309.contigs.RAST.CDS.815 and ERR2221309.contigs.RAST.CDS.961 and ERR2221309.contigs.RAST.CDS.2489 and ERR2221309.contigs.RAST.CDS.1019 and ERR2221309.contigs.RAST.CDS.2308 and ERR2221309.contigs.RAST.CDS.965 and ERR2221309.contigs.RAST.CDS.960 and ERR2221309.contigs.RAST.CDS.970 and ERR2221309.contigs.RAST.CDS.2226 and ERR2221309.contigs.RAST.CDS.2394 and ERR2221309.contigs.RAST.CDS.975 and ERR2221309.contigs.RAST.CDS.128 and ERR2221309.contigs.RAST.CDS.1722 and ERR2221309.contigs.RAST.CDS.292 and ERR2221309.contigs.RAST.CDS.2545 and ERR2221309.contigs.RAST.CDS.967 and ERR2221309.contigs.RAST.CDS.623 and ERR2221309.contigs.RAST.CDS.1253 and ERR2221309.contigs.RAST.CDS.958 and ERR2221309.contigs.RAST.CDS.959 and ERR2221309.contigs.RAST.CDS.2251 and ERR2221309.contigs.RAST.CDS.966 and ERR2221309.contigs.RAST.CDS.2484 and ERR2221309.contigs.RAST.CDS.2404 and ERR2221309.contigs.RAST.CDS.386 and ERR2221309.contigs.RAST.CDS.2250 and ERR2221309.contigs.RAST.CDS.973 and ERR2221309.contigs.RAST.CDS.978 and ERR2221309.contigs.RAST.CDS.291 and ERR2221309.contigs.RAST.CDS.986 and ERR2221309.contigs.RAST.CDS.2547 and ERR2221309.contigs.RAST.CDS.962 and ERR2221309.contigs.RAST.CDS.1746 and ERR2221309.contigs.RAST.CDS.1981 and ERR2221309.contigs.RAST.CDS.1982 and ERR2221309.contigs.RAST.CDS.133 and ERR2221309.contigs.RAST.CDS.964 | -
RNA transcription | => RNA transcription | cytosol | - | ERR2221309.contigs.RAST.CDS.415 and ERR2221309.contigs.RAST.CDS.1763 and unknown gene and ERR2221309.contigs.RAST.CDS.1097 and ERR2221309.contigs.RAST.CDS.1586 and ERR2221309.contigs.RAST.CDS.132 and (ERR2221309.contigs.RAST.CDS.890 or ERR2221309.contigs.RAST.CDS.1764) and unknown gene and ERR2221309.contigs.RAST.CDS.2822 and ERR2221309.contigs.RAST.CDS.2375 and ERR2221309.contigs.RAST.CDS.2376 and ERR2221309.contigs.RAST.CDS.985 and ERR2221309.contigs.RAST.CDS.1614 | -
Boundary reactions, cytosol, leaves the system: 2-(Hydroxymethyl)phenol; 4-Hydroxy-benzyl alcohol; 5-deoxyribose; Hydroquinone.
Boundary reactions, cytosol, both ways: 4,5-dihydroxy-2,3-pentanedione; Produced biomass; Peptidoglycan polymer (n-1 subunits).
Boundary reactions, extracellular space, both ways: 1,5-Diaminopentane; meso-2,6-Diaminoheptanedioate; 2-Oxobutanoate; 4-Aminobutanoate; Acetate; Acetaldehyde; N-acetyl-D-glucosamine; (R)-Acetoin; Adenosine; D-alanine; L-alanyl-L-aspartate; L-alanyl-L-glutamine; L-alanyl-L-glutamate; L-alanylglycine; L-alanyl-L-histidine; L-alanyl-L-leucine; L-alanyl-L-threonine; L-arabinose; Arabinotriose; Arbutin; L-arginine; Arsenobetaine; L-asparagine; Biotin; calcium(2+); Cadmium; cellobiose; L-cysteinylglycine; Choline; Choline sulfate; Chloride; Carbon dioxide; Co2+; L-Carnitine; crotonobetaine; Cu2+; 2-deoxy-D-ribose; Ethanol; Fe2+; Fe3+; Ferrichrome; Folate; Formate; D-Fructose; D-Galactose; galactitol; D-Glucosamine; gamma-butyrobetaine; D-glucose; L-glutamine; L-glutamate; Glycine; Glycyl-L-asparagine; Glycyl-L-aspartate; glycine betaine; Glycerol; Gly-Cys; Glycyl-L-glutamine; Glycyl-L-glutamate; Glycylleucine; Glycyl-L-methionine; Glycylphenylalanine; Glycylproline; Glycyl-L-tyrosine; proton; Water; Hg2+; L-histidine; Hypoxanthine; L-isoleucine; potassium; Kestose (2 fru, 1 glc inulin-type fructo-oligosaccharide); Kestopentaose (4 fru, 1 glc inulin-type fructo-oligosaccharide); Kestotetraose (3 fru, 1 glc inulin-type fructo-oligosaccharide); D-lactate; L-lactate; Lactose; L-leucine; Maltose; Maltohexaose; maltotriose; D-Mannose; mannotriose (beta-1,4); D-Methionine; L-methionine; L-methionyl-L-alanine; L-methionine-R-sulfoxide; L-Methionine Sulfoxide; magnesium; Mn2+; D-Mannitol; Menaquinone 7; Menaquinone 8; Sodium; Nicotinate; Ammonium; Nitrite; O2; octadecanoate (n-C18:0); Ornithine; Lead; L-phenylalanine; Protoheme; hydrogenphosphate; (R)-Pantothenate; L-proline; Putrescine; Ubiquinone-8; D-ribose; Riboflavin; Salicin; D-glucitol; D-serine; L-serine; Siroheme; sulfate; Spermidine; Stachyose; Succinate; Sucrose; Thiamin; L-threonine; Trehalose; L-tryptophan; Tyramine; L-tyrosine; uracil; L-valine; Xanthine; aldehydo-D-xylose; Zinc.